Heme A biosynthesis in Qipengyuania gaetbuli

Class: Porphyrin-containing compound metabolism. Proteins placed by automatic annotation (unreviewed entries).

Sub-pathway: heme A from heme O
Step 1 of 1: heme a synthase (EC 1.17.99.9). Genes: ctaA (GRI42_11280, A0A844Y3I7)
  Fe(II)-heme o + 2 A + H2O = Fe(II)-heme a + 2 AH2 [RHEA:63388]
